Inositol phosphate metabolism - Pseudohongiella spirulinae
KEGG pathway pspi00562
Organism: Pseudohongiella spirulinae (Prokaryotes > Bacteria > other Gammaproteobacteria > Pseudohongiella)
Projected from a reference pathway through KEGG orthologs, so not all of it need apply to this organism.
Class: Metabolism > Carbohydrate metabolism

Reactions
- 1D-myo-Inositol 3-phosphate => myo-Inositol. 1D-myo-Inositol 3-phosphate + H2O <=> myo-Inositol + Orthophosphate (R01187, EC 3.1.3.25). Catalysed by myo-inositol-1(or 4)-monophosphatase: PS2015_2050, PS2015_2629.
- Inositol 1-phosphate => myo-Inositol. Inositol 1-phosphate + H2O <=> myo-Inositol + Orthophosphate (R01185, EC 3.1.3.25). Catalysed by myo-inositol-1(or 4)-monophosphatase: PS2015_2050, PS2015_2629.
- Glycerone phosphate => D-Glyceraldehyde 3-phosphate. D-Glyceraldehyde 3-phosphate <=> Glycerone phosphate (R01015, EC 5.3.1.1). Catalysed by triosephosphate isomerase (TIM): PS2015_2661.
- myo-Inositol 4-phosphate => myo-Inositol. myo-Inositol 4-phosphate + H2O <=> myo-Inositol + Orthophosphate (R01186, EC 3.1.3.25). Catalysed by myo-inositol-1(or 4)-monophosphatase: PS2015_2050, PS2015_2629.
